MapMan bin: Protein modification > phosphorylation > TKL protein kinase superfamily > MLK protein kinase families > protein kinase (MLK-I)
Species: Salvia bowleyana
Database: MapMan bin assignment (PLAZA 5.0)
Identifier: 18.4.1.31.1
Parent bin: Protein modification > phosphorylation > TKL protein kinase superfamily > MLK protein kinase families

Genes assigned to this bin (1):
- SalBow3G3306
